Tetrahydrofolate interconversion in Neorhizobium galegae bv. orientalis str. HAMBI 540

Class: One-carbon metabolism. Proteins placed by automatic annotation (unreviewed entries).

Member: glycine hydroxymethyltransferase (EC 2.1.2.1); D-alanine 2-hydroxymethyltransferase (EC 2.1.2.7). Genes: glyA (RG540_CH11270, A0A068SQG0)
  (6R)-5,10-methylene-5,6,7,8-tetrahydrofolate + glycine + H2O = (6S)-5,6,7,8-tetrahydrofolate + L-serine [RHEA:15481]
  (6R)-5,10-methylene-5,6,7,8-tetrahydrofolate + D-alanine + H2O = 2-methylserine + (6S)-5,6,7,8-tetrahydrofolate [RHEA:10064]
Member: methylenetetrahydrofolate reductase (NADH) (EC 1.5.1.54); methylenetetrahydrofolate reductase [NAD(P)H] (EC 1.5.1.20). Genes: RG540_CH22070 (A0A068STL8)
  (6S)-5-methyl-5,6,7,8-tetrahydrofolate + NAD(+) = (6R)-5,10-methylene-5,6,7,8-tetrahydrofolate + NADH + H(+) [RHEA:19821]
Member: formate--tetrahydrofolate ligase (EC 6.3.4.3). Genes: fhs (RG540_CH25770, A0A068SR91)
  (6S)-5,6,7,8-tetrahydrofolate + formate + ATP = (6R)-10-formyltetrahydrofolate + ADP + phosphate [RHEA:20221]
Member: methenyltetrahydrofolate cyclohydrolase (EC 3.5.4.9); methylenetetrahydrofolate dehydrogenase (NADP(+)) (EC 1.5.1.5). Genes: folD (RG540_CH02130, A0A068SK48)
  (6R)-5,10-methenyltetrahydrofolate + H2O = (6R)-10-formyltetrahydrofolate + H(+) [RHEA:23700]
  (6R)-5,10-methylene-5,6,7,8-tetrahydrofolate + NADP(+) = (6R)-5,10-methenyltetrahydrofolate + NADPH [RHEA:22812]
